Cell division > cell cycle organisation > chromosome segregation > centromere assembly and maintenance > centromere maintenance factor (GIP)
Physcomitrium patens, MapMan bin assignment (MapMan store resource 542)

Identifier: 13.2.3.2.2
Parent bin: Cell division > cell cycle organisation > chromosome segregation > centromere assembly and maintenance

Genes assigned to this bin (2):
- pp3c12_8260v3.1
- pp3c13_4560v3.1
